Organism: Triticum dicoccoides
Source: MapMan bin assignment (PLAZA 5.0)

Genes assigned to this bin (17):
- LOC119301799 (lysine histidine transporter 2-like)
- LOC119329971 (lysine histidine transporter 2-like)
- LOC119337782 (lysine histidine transporter 2-like)
- LOC119338471 (lysine histidine transporter 1-like)
- LOC119352443 (lysine histidine transporter 2-like)
- LOC119352447 (lysine histidine transporter 2-like)
- LOC119355395 (lysine histidine transporter-like 6)
- LOC119364515 (lysine histidine transporter-like 6)
- TRIDC1AG008020
- TRIDC2AG058630
- TRIDC2BG061630
- TRIDC2BG087300
- TRIDC5AG013670
- TRIDC5BG015810
- TRIDC7AG043610
- TRIDC7AG043670
- TRIDC7BG034900

MapMan bin: Solute transport > carrier-mediated transport > APC superfamily > AAAP family > amino acid transporter (LHT)
Identifier: 24.2.3.4.2
Parent bin: Solute transport > carrier-mediated transport > APC superfamily > AAAP family
